Aminobenzoate degradation - Desulfovibrio desulfuricans ATCC 27774
KEGG pathway dds00627
Organism: Desulfovibrio desulfuricans ATCC 27774 (Prokaryotes > Bacteria > Thermodesulfobacteriota > Desulfovibrio)
Genes are placed on KEGG's reference pathway by orthology. The organism may not use every step.
Class: Metabolism > Xenobiotics biodegradation and metabolism

[Reactions]
- 4-Hydroxyphenylglyoxylate => 4-Hydroxybenzaldehyde. 4-Hydroxyphenylglyoxylate <=> 4-Hydroxybenzaldehyde + CO2 (R02672, EC 4.1.1.7). Catalysed by benzoylformate decarboxylase: Ddes_1705.
- alpha-Oxo-benzeneacetic acid => Benzaldehyde. alpha-Oxo-benzeneacetic acid <=> Benzaldehyde + CO2 (R01764, EC 4.1.1.7). Catalysed by benzoylformate decarboxylase: Ddes_1705.
- Phenol => 4-Hydroxybenzoate. 4-Hydroxybenzoate <=> Phenol + CO2 (R01238, EC 4.1.1.61). Catalysed by flavin prenyltransferase: Ddes_2278.
